Target: Uqcr10
Organism: Rattus norvegicus (translated from human by orthology)
Evidence: text mining, prediction, high-throughput screens or automatic expansion of pathway diagrams; not curated as such by hand
Identifier: A0A9K3Y7E2

Text-mined or predicted regulation:
Transcription factors without a cited paper, each regulates transcription of Uqcr10: A0A8I5ZMQ8, Hnf4a, Prdm14, Tfap2c [PAZAR, DoRothEA confidence D]; E2f5 [ReMap, DoRothEA confidence D]; Six5 [ENCODE-proximal]